AGORA2 Rubrobacter aplysinae RV113: Pyruvate metabolism
Organism: Rubrobacter aplysinae RV113
13 reactions and 23 genes.

reaction | equation | compartment | EC | gene rule | PMID
AACGLYDH: aldehyde dehydrogenase (aminoacetaldehyde, nad[c]) | Aminoacetaldehyde + H2O + NAD+ <-> Glycine + 2 H+ + NADH | cytosol | 1.2.1.3 | ABD53_RS03760 | -
ACCOACL: Acetyl-CoA:carbon-dioxide ligase (ADP-forming) | Acetyl-CoA + Carboxybiotin-carboxyl-carrier protein -> Holocarboxylase (biotin covalent bound to Lys residue of apoC) + Malonyl-CoA | cytosol | 6.4.1.2 | (ABD53_RS02555 or ABD53_RS01635) and (ABD53_RS02555 or ABD53_RS01640) | -
AKGS: 2-Oxogluterate synthase | CO2 + NADH + Succinyl-CoA -> 2-Oxoglutarate + CoA + NAD+ | cytosol | 1.2.4.2, 1.8.1.4, 2.3.1.61 | ABD53_RS02595 or ABD53_RS02590 | -
ALCD19: alcohol dehydrogenase (glycerol) | D-Glyceraldehyde + H+ + NADH <-> Glycerol + NAD+ | cytosol | 1.1.1.1 | ABD53_RS05815 or ABD53_RS07425 or ABD53_RS01725 or ABD53_RS11255 or ABD53_RS03790 or ABD53_RS12840 | -
DHAPT: Dihydroxyacetone phosphotransferase | glycerone + Phosphoenolpyruvate -> Dihydroxyacetone phosphate + Pyruvate | cytosol | 2.7.1.121 | ABD53_RS14725 or ABD53_RS14725 or ABD53_RS14720 or ABD53_RS14710 | -
PYROX: pyruvate oxidase | H+ + O2 + phosphate + Pyruvate -> Acetyl phosphate + CO2 + Hydrogen peroxide | cytosol | 1.2.3.3 | ABD53_RS11220 | -
ACYP_2: acylphosphatase (2) | Acetyl phosphate + H2O -> Acetate + H+ + phosphate | cytosol | 3.6.1.7 | ABD53_RS08245 | -
L_LACD: L-Lactate dehydrogenase, irreversible | 2 Ferricytochrome c + L-lactate -> 2 Ferrocytochrome C + 2 H+ + Pyruvate | cytosol | - | ABD53_RS11615 | -
L_LACD2: L-Lactate dehydrogenase (ubiquinone) | L-lactate + Ubiquinone-8 -> Pyruvate + Ubiquinol-8 | cytosol | 1.1.2.3 | ABD53_RS11615 | -
L_LACD3: L-Lactate dehydrogenase (menaquinone) | L-lactate + Menaquinone 8 -> Menaquinol 8 + Pyruvate | cytosol | 1.1.2.3 | ABD53_RS11615 | -
ME2: Malic Enzyme (NADP) | L-malate + NADP+ -> CO2 + NADPH + Pyruvate | cytosol | 1.1.1.40 | ABD53_RS14060 | -
GLYOX: Hydroxyacylglutathione Hydrolase | H2O + (R)-S-lactoylglutathionate(1-) -> Reduced glutathione + H+ + D-lactate | cytosol | 3.1.2.6 | ABD53_RS05105 or ABD53_RS14120 | -
LGTHL: Lactoylglutathione Lyase | Reduced glutathione + methylglyoxal -> (R)-S-lactoylglutathionate(1-) | cytosol | 4.4.1.5 | ABD53_RS06830 or ABD53_RS00955 | -